Recognition of fungal and bacterial pathogens and immunity response

Organism: Cicer arietinum
Source: Plant Reactome R-CAR-9611432; GO: response to stress (GO:0006950)

Inferred computationally, by protein orthology, from the curated rice pathway; names of forms and residue numbers follow that pathway's proteins.

Parent pathway: Responses to stimuli: biotic stimuli and stresses

Steps, following the curated links (steps without a link are placed after those that make their inputs):

Step 1. phosphorylation of SPL11
SPL11 (Ca_16689) → phospho-phosphorylated-SPL11 (Ca_16689)
Takes place in: nucleoplasm
Enzyme or catalyst: Homologues of SPIN6, protein kinase activity
Where:
  phospho-phosphorylated-SPL11 (Ca_16689): with phosphorylated residue
  Homologues of SPIN6 = any of Ca_10196, Ca_01500

Step 2. ubiquitination of SPIN6
Homologues of SPIN6 → Homologues of SPIN6 ubi
Takes place in: nucleoplasm
Enzyme or catalyst: phospho-phosphorylated-SPL11 (Ca_16689), ubiquitin-ubiquitin ligase activity
Where:
  Homologues of SPIN6 ubi = any of Ca_10196 {ubiquitinylated lysine}, Ca_01500 {ubiquitinylated lysine}

Step 3. phosphorylation of RBOHB by SDS2 complex
Homologues of RBOHB → Homologues of phosphorylated-RBOHB
Takes place in: plasma membrane
Enzyme or catalyst: Homologues of phosphorylated-RLCK176 [cytosol], protein kinase activity
Where:
  Homologues of RBOHB = any of RBOHB (Ca_04272), RBOHB (Ca_16907)
  Homologues of phosphorylated-RBOHB = any of phospho-phosphorylated-RBOHB (Ca_04272), phospho-phosphorylated-RBOHB (Ca_16907)
  phospho-phosphorylated-RBOHB (Ca_04272): with phosphorylated residue
  phospho-phosphorylated-RBOHB (Ca_16907): with phosphorylated residue
  Homologues of phosphorylated-RLCK176 = any of phospho-phosphorylated-RLCK176 (Ca_21132), phospho-phosphorylated-RLCK176 (Ca_02617)
  phospho-phosphorylated-RLCK176 (Ca_21132): with phosphorylated residue
  phospho-phosphorylated-RLCK176 (Ca_02617): with phosphorylated residue

Step 4. RBOHB generate superoxide in plasma membrane in response to biotic stress
O2 + NADPH → NADP+ + H+ + O2.-
Takes place in: cytosol
Enzyme or catalyst: Homologues of phosphorylated-RBOHB [plasma membrane], oxidoreductase activity, acting on NAD(P)H (EC 1.6)
Where:
  O2.- = superoxide

Step 5. fungal pathogen recognition step1 by LYP6
LYP6 (Ca_13348) [plasma membrane] + chitin [extracellular region] → chitin:LYP6 [plasma membrane]
Where:
  chitin = complex of GlcNAc
  GlcNAc = aldehydo-N-acetyl-D-glucosamine
  chitin:LYP6 = complex of LYP6 (Ca_13348), chitin (from fungal pathogen)
  chitin (from fungal pathogen) = complex of GlcNAc
Next: step 6

Step 6. Fungal recognition step 2: LYP6:chitin activates CERK1
CERK1:RacGEF1 + chitin:LYP6 → chitin:LYP6:phospho-CERK1:RacGEF1
Takes place in: plasma membrane
Where:
  CERK1:RacGEF1 = complex of Homologues of RacGEF1, Homologues of CERK1
  Homologues of RacGEF1 = any of Ca_27744, Ca_10299, Ca_19618, Ca_21198, Ca_12527
  Homologues of CERK1 = any of CERK1 (Ca_10279), CERK1 (Ca_00664), CERK1 (Ca_07575), CERK1 (Ca_10278)
  chitin:LYP6:phospho-CERK1:RacGEF1 = complex of chitin:LYP6, Homologues of phosphorylated-CERK1, Homologues of RacGEF1
  Homologues of phosphorylated-CERK1 = any of phospho-phosphorylated-CERK1 (Ca_10279), phospho-phosphorylated-CERK1 (Ca_00664), phospho-phosphorylated-CERK1 (Ca_07575), phospho-phosphorylated-CERK1 (Ca_10278)
  phospho-phosphorylated-CERK1 (Ca_10279): with phosphorylated residue
  phospho-phosphorylated-CERK1 (Ca_00664): with phosphorylated residue
  phospho-phosphorylated-CERK1 (Ca_07575): with phosphorylated residue
  phospho-phosphorylated-CERK1 (Ca_10278): with phosphorylated residue

Step 7. Superoxide dismutase cytosol
H+ + O2.- → O2 + H2O2
Takes place in: cytosol
Enzyme or catalyst: Ca_17452, superoxide dismutase copper chaperone activity
Follows, from another pathway: RBOHs generate superoxide from oxygen in plasma membrane (in Generation of superoxide radicals)

Step 8. fungal pathogen recognition step1 by LYP4
LYP4 (Ca_13348) [plasma membrane] + chitin [extracellular region] → chitin:LYP4 [plasma membrane]
Where:
  chitin:LYP4 = complex of LYP4 (Ca_13348), chitin (from fungal pathogen)

Step 9. Fungal recognition step 2: CEBiP:chitin activates CERK1
CERK1:RacGEF1 + 2xCEBiP:Chitin → Chitin:CEBiP:PhosCERK1:RacGEF1
Takes place in: plasma membrane
Where:
  2xCEBiP:Chitin = complex of 2 CEBiP (Ca_17688), chitin (from fungal pathogen)
  Chitin:CEBiP:PhosCERK1:RacGEF1 = complex of Homologues of RacGEF1, Homologues of phosphorylated-CERK1, 2xCEBiP:Chitin

Members (19): Ca_00664, Ca_01500, Ca_02617, Ca_04272, Ca_07575, Ca_10196, Ca_10278, Ca_10279, Ca_10299, Ca_12527, Ca_13348, Ca_16689, Ca_16907, Ca_17452, Ca_17688, Ca_19618, Ca_21132, Ca_21198, Ca_27744